Mevalonate pathway

Organism: Beta vulgaris
Source: Plant Reactome R-BVU-1119615; GO: isoprenoid biosynthetic process (GO:0008299)

Inferred computationally, by protein orthology, from the curated rice pathway; names of forms and residue numbers follow that pathway's proteins.

Part of: Secondary metabolism

Steps, following the curated links (steps without a link are placed after those that make their inputs):

Step 1: Acetyl-CoA C-acetyltransferase
Reaction: 2 Ac-CoA -> ACA-CoA + CoA-SH
Location: cytosol
Catalyst: Homologues of acetyl-CoA acetyltransferase (LOC_OS09G07830.1), acetyl-CoA C-acetyltransferase activity (EC 2.3.1.9)
Where:
  Ac-CoA = acetyl-CoA(4-)
  ACA-CoA = acetoacetyl-CoA(4-)
  CoA-SH = coenzyme A(4-)
  Homologues of acetyl-CoA acetyltransferase (LOC_OS09G07830.1) = any of LOC104902969, LOC104891878
Followed by: step 2

Step 2: Hydroxymethylglutaryl-CoA synthase
Reaction: ACA-CoA + Ac-CoA + H2O -> bHMG-CoA + CoA-SH
Location: cytosol
Catalyst: LOC104892360, hydroxymethylglutaryl-CoA synthase activity (EC 2.3.3.10)
Where:
  bHMG-CoA = (3S)-3-hydroxy-3-methylglutaryl-CoA(5-)
Followed by: step 3

Step 3: Hydroxymethylglutaryl-CoA reductase (NADPH)
Reaction: bHMG-CoA + 2 NADPH -> CoA-SH + 2 NADP+ + (R)-mevalonate
Location: cytosol
Catalyst: LOC104904096, hydroxymethylglutaryl-CoA reductase (NADPH) activity (EC 1.1.1.34)
Where:
  (R)-mevalonate = mevalonic acid
Followed by: step 4

Step 4: mevalonate kinase
Reaction: (R)-mevalonate + ATP -> MVA5P + ADP
Location: cytosol
Catalyst: LOC104890853, mevalonate kinase activity (EC 2.7.1.36)
Where:
  MVA5P = (R)-5-phosphonatomevalonate(3-)

Step 5: diphosphomevalonate decarboxylase
Reaction: MVA5PP + ATP -> Pi + CO2 + ADP + IPPP
Location: cytosol
Catalyst: LOC104892092, diphosphomevalonate decarboxylase activity (EC 4.1.1.33)
Where:
  MVA5PP = (R)-5-diphosphonatomevalonate(4-)
  IPPP = isopentenyl diphosphate(3-)
Leads on, in another pathway, to: Isopentenyl-diphosphate delta-isomerase (in Methylerythritol phosphate pathway)

Step 6: isopentenyl-diphosphate delta-isomerase
Reaction: IPPP -> DMAPP
Location: plastid stroma
Catalyst: LOC104890234, isopentenyl-diphosphate delta-isomerase activity (EC 5.3.3.2)
Where:
  DMAPP = prenyl diphosphate
Follows, from another pathway: 1-hydroxy-2-methyl-2-(E)-butenyl 4-diphosphate+NAD(P)H+H+->delta3-isopentenyl-PP+NAD(P)++H2O (in Methylerythritol phosphate pathway)

Genes (7): LOC104890234, LOC104890853, LOC104891878, LOC104892092, LOC104892360, LOC104902969, LOC104904096